Organism: Fragaria vesca
Source: MapMan bin assignment (PLAZA 5.0)

Genes assigned to this bin (2):
- FvH4_7g32551
- FvH4_6g19302

MapMan bin: Protein biosynthesis > ribosome biogenesis > large ribosomal subunit (LSU) > LSU proteome > component RPL40
Identifier: 17.1.2.1.43
Parent bin: Protein biosynthesis > ribosome biogenesis > large ribosomal subunit (LSU) > LSU proteome
